Organism: Pimelobacter simplex. Proteins placed by automatic annotation (unreviewed entries).

Sub-pathway: NH(3) and pyruvate from L-alanine
Step 1 of 1: alanine dehydrogenase (EC 1.4.1.1). Genes: KR76_12595 (A0A0A1DLF0)
  L-alanine + NAD(+) + H2O = pyruvate + NH4(+) + NADH + H(+) [RHEA:18405]

Pathway: L-alanine degradation via dehydrogenase pathway (amino-acid degradation) in Pimelobacter simplex.
